UDP-alpha-D-glucuronate biosynthesis in Corynebacterium terpenotabidum Y-11

Class: Nucleotide-sugar biosynthesis. Proteins placed by automatic annotation (unreviewed entries).

Sub-pathway: UDP-alpha-D-glucuronate from UDP-alpha-D-glucose
Step 1 of 1: UDP-glucose 6-dehydrogenase (EC 1.1.1.22). Genes: A606_01315 (S4XGZ3)
  UDP-alpha-D-glucose + 2 NAD(+) + H2O = UDP-alpha-D-glucuronate + 2 NADH + 3 H(+) [RHEA:23596]
